EMBL GEMs Hydrogenophaga taeniospiralis NBRC 102512: Folate Metabolism
Organism: Hydrogenophaga taeniospiralis NBRC 102512
10 reactions and 11 genes.
The model file names no subsystems; reactions are grouped by the subsystem or pathway that their identifiers have in BiGG, VMH, KEGG or MetaCyc, so a group may be only a fragment of its pathway.

reaction | equation | compartment | EC | gene rule | PMID
Folate reductase | NADPH + Folate -> 7,8-Dihydrofolate + NADP+ | cytosol | 1.5.1.3 | WP_068167026.1 | -
Glycolaldehyde dehydrogenase | Glycolaldehyde + H2O + NAD+ -> Glycolate + 2 H+ + NADH | cytosol | 1.2.1.21 | WP_068171817.1 or WP_068174308.1 | -
2-amino-4-hydroxy-6-hydroxymethyldihydropteridine diphosphokinase | ATP + 2 Amino 4 hydroxy 6 hydroxymethyl 7 8 dihydropteridine -> AMP + H+ + 2 Amino 4 hydroxy 6 hydroxymethyl 7 8 dihydropteridine diphosphate | cytosol | - | WP_068174028.1 | -
Dihydropteroate synthase | 4-Aminobenzoate + 2 Amino 4 hydroxy 6 hydroxymethyl 7 8 dihydropteridine diphosphate -> Dihydropteroate + Diphosphate | cytosol | 2.5.1.15 | WP_068168386.1 or WP_068174028.1 | -
Methylenetetrahydrofolate dehydrogenase (NADP) | 5,10-Methylenetetrahydrofolate + NADP+ <-> 5,10-Methenyltetrahydrofolate + NADPH | cytosol | 1.5.1.5 | WP_068166037.1 | -
Methenyltetrahydrofolate cyclohydrolase | H2O + 5,10-Methenyltetrahydrofolate <-> 10-Formyltetrahydrofolate + H+ | cytosol | 3.5.4.9 | WP_068166037.1 | -
Formyltetrahydrofolate deformylase | 10-Formyltetrahydrofolate + H2O -> Formate + H+ + 5,6,7,8-Tetrahydrofolate | cytosol | 3.5.1.10 | WP_068167918.1 or WP_068174826.1 | -
Tetrahydrofolate aminomethyltransferase | H2O + 5,10-Methenyltetrahydrofolate -> 5-Formyltetrahydrofolate + H+ | cytosol | 2.1.2.10 | WP_068174289.1 | -
Aminomethyltransferase | 5-Formyltetrahydrofolate + H+ -> H2O + 5,10-Methenyltetrahydrofolate | cytosol | 2.1.2.10 | WP_068171329.1 | -
5 10 methylenetetrahydrofolatereductase  NADPH | 2 H+ + 5,10-Methylenetetrahydrofolate + NADPH -> 5-Methyltetrahydrofolate + NADP+ | cytosol | 1.5.1.20 | WP_068171030.1 | -

Genes: WP_068168386.1, WP_068174028.1, WP_068167026.1, WP_068171329.1, WP_068167918.1, WP_068174826.1, WP_068171817.1, WP_068174308.1, WP_068166037.1, WP_068171030.1, WP_068174289.1